glycerol degradation I

Organism: Salvia miltiorrhiza Bunge
Source: RedsageCyc enzyme list, placed on PMN pathways by enzyme name (computationally predicted pathway/genome database)

Identifier: PWY-4261
Pathway class: Glycerol Degradation
Linked pathways: glycerone phosphate -> gluconeogenesis I -> Glycolysis
Evidence in the reference record: experimental

Summary (from the reference record of this pathway):
In higher plants, the primary seed storage reserve is triacylglycerol. During seed germination, triacylglycerol is broken down to fatty acids and glycerol. Fatty acids are converted to sucrose via glyoxylate cycle to support seedling growth. Radio tracer experiments have also demonstrated that glycerol can be converted to sucrose as well. The contribution of carbon stored as glycerol is relatively small, being estimated of 5% of the total carbon. Two possible routes of glycerol catabolism have been proposed. In the first pathway, glycerol is phosphorylated to glycerol-3-phosphate by glycerol kinase, and then converted to dihydroxyacetone phosphate by glycerol-3-phosphate dehydrogenase. In the second pathway, glycerol is coverted to dihydroxyacetone by NAD-dependent glycerol dehydrogenase, and then phosphorylated to dihydroxyacetone phosphate by dihydroxyacetone kinase. The assertion of the first pathway, not the second pathway, in plants is supported by the following evidence: glycerol kinase and glycerol-3-phosphate dehydrogenase activities are detected in germinating seeds, whereas NAD-dependent glycerol dehydrogenase activity is not; the highest expression of the glycerol kinase and the FAD-dependent glycerol-3-phosphate dehydrogenase genes are detected during seed germination; the glycerol kinase mutant, gli1, of Arabidopsis is disrupted in glycerol catabolism and accumulates glycerol. It is worth noting that, in addition to the mitochondrial FAD-dependent glycerol-3-phosphate dehydrogenase, plants also have cytosolic and plastidial NAD-dependent glycerol-3-phosphate dehydrogenase that can convert glycerol-3-phosphate to dihydroxyacetone phosphate. But the NAD-dependent glycerol-3-phosphate dehydrogenase is unlikely to be involved in glycerol degradation since the equilibrium constant favors the synthesis of glycerol-3-phosphate. The product of glycerol degradation, dihydroxyacetone phosphate, can be converted to sugars via gluconeogenesis.

Reactions in order:
1. glycerol [out] => glycerol [in] (TRANS-RXN-131; location: inner membrane (sensu Gram-negative Bacteria))
   no enzyme is linked to this step in the database
2. glycerol + ATP => H+ + sn-glycerol 3-phosphate + ADP (EC 2.7.1.30; GLYCEROL-KIN-RXN)
   enzyme: glycerol kinase, encoded by SMIL_00018458
3. an electron-transfer quinone + sn-glycerol 3-phosphate [in] => an electron-transfer quinol + glycerone phosphate [in] (EC 1.1.5.3; RXN-15745; location: inner membrane (sensu Gram-negative Bacteria))
   no enzyme is linked to this step in the database

Genes (1): SMIL_00018458
